Organism: Nocardioides panzhihuensis. Proteins placed by automatic annotation (unreviewed entries).

Sub-pathway: L-ectoine from L-aspartate 4-semialdehyde
Step 1 of 3: diaminobutyrate--2-oxoglutarate transaminase (EC 2.6.1.76). Genes: BJ988_004175 (A0A7Z0DQH9)
  L-2,4-diaminobutanoate + 2-oxoglutarate = L-aspartate 4-semialdehyde + L-glutamate [RHEA:11160]
Step 2 of 3: diaminobutyrate acetyltransferase (EC 2.3.1.178). Genes: ectA (BJ988_004174, A0A7Z0DPR7)
  L-2,4-diaminobutanoate + acetyl-CoA = (2S)-4-acetamido-2-aminobutanoate + CoA + H(+) [RHEA:16901]
Step 3 of 3: ectoine synthase (EC 4.2.1.108). Genes: ectC (BJ988_004176, A0A7Z0DQB1)
  (2S)-4-acetamido-2-aminobutanoate = L-ectoine + H2O [RHEA:17281]

Pathway: ectoine biosynthesis (amine and polyamine biosynthesis) in Nocardioides panzhihuensis.
